Tyrosine metabolism - Bacillus paramobilis
KEGG pathway bpam00350
Organism: Bacillus paramobilis (Prokaryotes > Bacteria > Bacilli > Bacillus)
Genes are placed on KEGG's reference pathway by orthology. The organism may not use every step.
Only part of this genome's gene assignments is listed here.
Class: Metabolism > Amino acid metabolism

[Reactions]
* L-Tyrosine <=> 3-(4-Hydroxyphenyl)pyruvate. L-Tyrosine + 2-Oxoglutarate <=> 3-(4-Hydroxyphenyl)pyruvate + L-Glutamate (R00734, EC 2.6.1.1, 2.6.1.9). Catalysed by aspartate aminotransferase: aspB (AABL52_19145); histidinol-phosphate aminotransferase: hisC (AABL52_12655), hisC (AABL52_19280).
* Succinate semialdehyde => Succinate. Succinate semialdehyde + NAD+ + H2O <=> Succinate + NADH + H+ (R00713, EC 1.2.1.16). Catalysed by succinate-semialdehyde dehydrogenase / glutarate-semialdehyde dehydrogenase: gabD (AABL52_25185).
* Succinate semialdehyde => Succinate. Succinate semialdehyde + NADP+ + H2O <=> Succinate + NADPH + H+ (R00714, EC 1.2.1.16, 1.2.1.79). Catalysed by succinate-semialdehyde dehydrogenase / glutarate-semialdehyde dehydrogenase: gabD.
* 3,4-Dihydroxyphenylethyleneglycol <=> 3,4-Dihydroxymandelaldehyde. 3,4-Dihydroxyphenylethyleneglycol + NAD+ <=> 3,4-Dihydroxymandelaldehyde + NADH + H+ (R04880, EC 1.1.1.1). Catalysed by acetaldehyde dehydrogenase / alcohol dehydrogenase: adhE (AABL52_05605).
